Organism: Schrenkiella parvula
Source: MapMan bin assignment (PLAZA 5.0)

Genes assigned to this bin (2):
- SpUn1572_0010
- Sp2g03000

MapMan bin: Protein biosynthesis > ribosome biogenesis > large ribosomal subunit (LSU) > LSU proteome > component RPL3
Identifier: 17.1.2.1.1
Parent bin: Protein biosynthesis > ribosome biogenesis > large ribosomal subunit (LSU) > LSU proteome
